Non-phosphorylated Entner-Doudoroff pathway in Caenibius tardaugens NBRC 16725

Genome GCF_003860345.1 (Alphaproteobacteria); 5 of 11 orthologous groups present.

- Gdh, Glucose 1-dehydrogenase (COG1063; EC 1.1.1.47): EGO55_RS02400 (WP_021689394.1, 342 aa), EGO55_RS02410 (WP_210766629.1, 346 aa), EGO55_RS02795 (WP_021689473.1, 344 aa), EGO55_RS05530 (WP_021691230.1, 311 aa), EGO55_RS17275 (WP_021246214.1, 345 aa)
- Gld, Glucose 1-dehydrogenase (COG2303; EC 1.1.5.9): EGO55_RS02810 (WP_021689476.1, 539 aa), EGO55_RS05035 (WP_021691327.1, 542 aa), EGO55_RS06580 (WP_021690856.1, 540 aa), EGO55_RS06885 (WP_021691532.1, 533 aa), EGO55_RS12495 (WP_021690237.1, 563 aa), EGO55_RS13515 (WP_021690436.1, 544 aa)
- Gnl, Gluconolactonase (COG3386; EC 3.1.1.17): EGO55_RS03310 (WP_040716786.1, 282 aa), EGO55_RS06010 (WP_021690969.1, 289 aa), EGO55_RS14170 (WP_021688728.1, 299 aa), EGO55_RS14250 (WP_040714671.1, 303 aa), EGO55_RS18070 (WP_021690729.1, 297 aa)
- Gad, Gluconate dehydratase (COG4948; EC 4.2.1.39): EGO55_RS05735 (WP_021691024.1, 383 aa), EGO55_RS14375 (WP_021688687.1, 400 aa)
- CutC, Glyceraldehyde dehydrogenase small chain (COG2080; EC 1.2.99.8): EGO55_RS12450 (WP_021690228.1, 184 aa)
Not found in this genome: GntK (COG3265), GntF (COG1070), CutA (COG1529), CutB (COG1319), GckA (COG2379), GarK (COG1929)
